Valine, leucine, and isoleucine metabolism in Bifidobacterium animalis ERR2221385
Subsystem of AGORA2 Bifidobacterium animalis ERR2221385, a genome-scale metabolic model of Bifidobacterium animalis ERR2221385, version 2.01. It holds 20 reactions and 10 genes.

1. (R)-2,3-Dihydroxy-3-methylpentanoate:NADP+ oxidoreductase, EC 1.1.1.86
   (R)-2,3-Dihydroxy-3-methylpentanoate + NADP+ ⇌ (R)-3-Hydroxy-3-methyl-2-oxopentanoate + H+ + NADPH  (cytosol)
   Genes: ERR2221385.contigs.RAST.CDS.690
   MetaNetX MNXR83171

2. (S)-2-Aceto-2-hydroxybutanoate isomerase, EC 1.1.1.86, 5.4.99.3
   (S)-2-Aceto-2-hydroxybutanoate ⇌ (R)-3-Hydroxy-3-methyl-2-oxopentanoate  (cytosol)
   Genes: ERR2221385.contigs.RAST.CDS.690
   MetaNetX MNXR76597

3. dihydroxy-acid dehydratase (2,3-dihydroxy-3-methylbutanoate), EC 4.2.1.9
   (R)-2,3-Dihydroxy-3-methylbutanoate → 3-methyl-2-oxobutanoate + H2O  (cytosol)
   Genes: ERR2221385.contigs.RAST.CDS.1537
   MetaNetX MNXR68691

4. 3-methyl-2-oxobutanoate synthase, EC 2.3.3.13, 4.1.3.12
   3-Carboxy-3-hydroxy-4-methylpentanoate + CoA + H+ ⇌ 3-methyl-2-oxobutanoate + Acetyl-CoA + H2O  (cytosol)
   Genes: ERR2221385.contigs.RAST.CDS.613
   MetaNetX MNXR3135

5. Valine Transaminase, EC 2.6.1.42, 2.6.1.6
   2-Oxoglutarate + L-valine ⇌ 3-methyl-2-oxobutanoate + L-glutamate  (cytosol)
   Genes: ERR2221385.contigs.RAST.CDS.1279
   KEGG R01214; MetaNetX MNXR96230

6. Valine-pyruvate aminotransferase, reversible, EC 2.6.1.66
   Pyruvate + L-valine ⇌ 3-methyl-2-oxobutanoate + L-alanine  (cytosol)
   Genes: ERR2221385.contigs.RAST.CDS.498
   MetaNetX MNXR5342

7. Isoleucine Transaminase, EC 2.6.1.42
   2-Oxoglutarate + L-isoleucine ⇌ 3-methyl-2-oxopentanoate + L-glutamate  (cytosol)
   Genes: ERR2221385.contigs.RAST.CDS.1279
   Rhea 24804; KEGG R02199; MetaNetX MNXR96228

8. 2-oxoisovalerate dehydrogenase (acylating; 3-methyl-2-oxopentanoate), EC 1.2.1.25
   3-methyl-2-oxopentanoate + CoA + NAD+ → 2-methylbutanoyl-CoA(4-) + CO2 + NADH  (cytosol)
   MetaNetX MNXR79602

9. Leucine Transaminase, EC 2.6.1.42, 2.6.1.6, 2.6.1.67
   2-Oxoglutarate + L-leucine ⇌ 4-methyl-2-oxopentanoate + L-glutamate  (cytosol)
   Genes: ERR2221385.contigs.RAST.CDS.1279
   Rhea 18324; KEGG R01090; MetaNetX MNXR96229

10. 2-oxoisovalerate dehydrogenase (acylating; 4-methyl-2-oxopentaoate), EC 1.2.1.25
   4-methyl-2-oxopentanoate + CoA + NAD+ ⇌ CO2 + Isovaleryl-CoA + NADH  (cytosol)
   MetaNetX MNXR3955

11. Dihydroxy-acid dehydratase (2,3-dihydroxy-3-methylpentanoate), EC 4.2.1.9
   (R)-2,3-Dihydroxy-3-methylpentanoate → 3-methyl-2-oxopentanoate + H2O  (cytosol)
   Genes: ERR2221385.contigs.RAST.CDS.1537
   MetaNetX MNXR79704

12. 3-isopropylmalate dehydrogenase (EC 1.1.1.85)
   3-Carboxy-2-hydroxy-4-methylpentanoate + NAD+ ⇌ 3-Carboxy-4-methyl-2-oxopentanoate + H+ + NADH  (cytosol)
   Genes: ERR2221385.contigs.RAST.CDS.543
   MetaNetX MNXR3132

13. 3-isopropylmalate dehydratase, EC 4.2.1.33
   3-Carboxy-2-hydroxy-4-methylpentanoate ⇌ 2-Isopropylmaleate + H2O  (cytosol)
   Genes: ERR2221385.contigs.RAST.CDS.776 or ERR2221385.contigs.RAST.CDS.775 or (ERR2221385.contigs.RAST.CDS.775 and ERR2221385.contigs.RAST.CDS.776)
   MetaNetX MNXR3134

14. 2-isopropylmalate hydratase, EC 4.2.1.33
   2-Isopropylmaleate + H2O ⇌ 3-Carboxy-3-hydroxy-4-methylpentanoate  (cytosol)
   Genes: ERR2221385.contigs.RAST.CDS.776 or ERR2221385.contigs.RAST.CDS.775 or (ERR2221385.contigs.RAST.CDS.776 and ERR2221385.contigs.RAST.CDS.775)
   MetaNetX MNXR3133

15. ketol-acid reductoisomerase (2,3-dihydroxy-3-methylbutanoate), EC 1.1.1.86
   (R)-2,3-Dihydroxy-3-methylbutanoate + NADP+ ⇌ (S)-2-Acetolactate + H+ + NADPH  (cytosol)
   Genes: ERR2221385.contigs.RAST.CDS.690
   MetaNetX MNXR69294

16. 2-Acetolactate pyruvate-lyase (carboxylating), EC 2.2.1.6
   (S)-2-Acetolactate + Thiamine diphosphate ⇌ Hydroxy ethyl Thiamin diphosphate + Pyruvate  (cytosol)
   Genes: ERR2221385.contigs.RAST.CDS.811 and ERR2221385.contigs.RAST.CDS.810
   MetaNetX MNXR70454

17. (S)-2-Aceto-2-hydroxybutanoate pyruvate-lyase (carboxylating), EC 2.2.1.6
   2-Oxobutanoate + Hydroxy ethyl Thiamin diphosphate ⇌ (S)-2-Aceto-2-hydroxybutanoate + Thiamine diphosphate  (cytosol)
   Genes: ERR2221385.contigs.RAST.CDS.810 and ERR2221385.contigs.RAST.CDS.811
   MetaNetX MNXR79679

18. pyruvatethiamin diphosphate acetaldehydetransferase, EC 2.2.1.6
   H+ + Pyruvate + Thiamine diphosphate → CO2 + Hydroxy ethyl Thiamin diphosphate  (cytosol)
   Genes: ERR2221385.contigs.RAST.CDS.810 and ERR2221385.contigs.RAST.CDS.811
   MetaNetX MNXR73600

19. (S)-2-Acetolactate isomerase, EC 5.4.99.3, 1.1.1.86
   (S)-2-Acetolactate ⇌ 2-Oxo-3-hydroxyisovalerate  (cytosol)
   Genes: ERR2221385.contigs.RAST.CDS.690
   MetaNetX MNXR74397

20. ketol-acid reductoisomerase (2,3-dihydroxy-3-methylbutanoate), EC 1.1.1.86
   (R)-2,3-Dihydroxy-3-methylbutanoate + NADP+ ⇌ 2-Oxo-3-hydroxyisovalerate + H+ + NADPH  (cytosol)
   Genes: ERR2221385.contigs.RAST.CDS.690
   MetaNetX MNXR74267